A KEGG organism pathway
Organism: Antarctobacter heliothermus (Prokaryotes > Bacteria > Alphaproteobacteria > Antarctobacter)
Genes are placed on KEGG's reference pathway by orthology. The organism may not use every step.

[Reactions]
- cis-4-Hydroxy-D-proline => 1-Pyrroline-4-hydroxy-2-carboxylate. cis-4-Hydroxy-D-proline + Acceptor <=> 1-Pyrroline-4-hydroxy-2-carboxylate + Reduced acceptor (R11428, EC 1.5.99.-). Catalysed by D-hydroxyproline dehydrogenase subunit alpha: ANTHELSMS3_05107.
- 2,5-Dioxopentanoate => 2-Oxoglutarate. 2,5-Dioxopentanoate + NADP+ + H2O <=> 2-Oxoglutarate + NADPH + H+ (R00264, EC 1.2.1.26). Catalysed by 2,5-dioxopentanoate dehydrogenase: ANTHELSMS3_04495, ANTHELSMS3_02479, gabD (ANTHELSMS3_03459).
- D-Arginine => 5-Guanidino-2-oxopentanoate. D-Arginine + Acceptor + H2O <=> 5-Guanidino-2-oxopentanoate + Ammonia + Reduced acceptor (R11018, EC 1.4.99.6). Catalysed by D-arginine dehydrogenase: ANTHELSMS3_00302.
- D-Ornithine <=> 5-Amino-2-oxopentanoic acid. D-Ornithine + 2-Oxo acid <=> 5-Amino-2-oxopentanoic acid + D-Amino acid (R02459, EC 2.6.1.21). Catalysed by D-alanine transaminase: dat (ANTHELSMS3_00277).
- D-Arginine <=> 5-Guanidino-2-oxopentanoate. D-Arginine + 2-Oxo acid <=> 5-Guanidino-2-oxopentanoate + D-Amino acid (R02924, EC 2.6.1.21). Catalysed by D-alanine transaminase: dat.
- L-Alanine <=> D-Alanine (R00401, EC 5.1.1.1). Catalysed by alanine racemase: alr (ANTHELSMS3_02840).
- D-Alanine <=> Pyruvate. D-Alanine + 2-Oxoglutarate <=> Pyruvate + D-Glutamate (R01148, EC 2.6.1.21). Catalysed by D-alanine transaminase: dat.
- D-Alanine => D-Alanyl-D-alanine. ATP + 2 D-Alanine <=> ADP + Orthophosphate + D-Alanyl-D-alanine (R01150, EC 6.3.2.4). Catalysed by D-alanine-D-alanine ligase: ddl (ANTHELSMS3_04264).
- D-Alanine <=> Pyruvate. D-Amino acid + Pyruvate <=> 2-Oxo acid + D-Alanine (R01344, EC 2.6.1.21). Catalysed by D-alanine transaminase: dat.
- L-Aspartate <=> D-Aspartate (R00491, EC 5.1.1.13). Catalysed by aspartate racemase: ANTHELSMS3_04526.
- D-Glutamine => D-Glutamate. D-Glutamine + H2O <=> D-Glutamate + Ammonia (R01579, EC 3.5.1.2). Catalysed by glutaminase: glsA (ANTHELSMS3_02441); phosphoribosylformylglycinamidine synthase subunit PurQ / glutaminase: purQ (ANTHELSMS3_03331).
- D-Glutamate => UDP-N-acetylmuramoyl-L-alanyl-D-glutamate. ATP + UDP-N-acetylmuramoyl-L-alanine + D-Glutamate <=> ADP + Orthophosphate + UDP-N-acetylmuramoyl-L-alanyl-D-glutamate (R02783, EC 6.3.2.9). Catalysed by UDP-N-acetylmuramoylalanine--D-glutamate ligase: murD (ANTHELSMS3_04272).
- D-Glutamate => N-Acetyl-D-glutamate. D-Glutamate + Acetyl-CoA <=> N-Acetyl-D-glutamate + CoA (R13096, EC 2.3.1.-). Catalysed by D-glutamate N-acetyltransferase: ANTHELSMS3_00279.
- N-Acetyl-D-glutamate <=> N-Acetyl-L-glutamate (R13097, EC 5.1.1.25). Catalysed by L-Ala-D/L-Glu epimerase / N-acetyl-D-glutamate racemase: ycjG (ANTHELSMS3_00278).
- L-Glutamate <=> D-Glutamate (R00260, EC 5.1.1.3). Catalysed by glutamate racemase: murI (ANTHELSMS3_02869).
- L-Ornithine <=> D-Ornithine (R00672, EC 5.1.1.12). Catalysed by ornithine racemase: ANTHELSMS3_01825.
- D-Phenylalanine => Phenylpyruvate. D-Phenylalanine + H2O + Quinone <=> Phenylpyruvate + Ammonia + Hydroquinone (R01374, EC 1.4.5.1). Catalysed by D-amino-acid dehydrogenase: dadA1 (ANTHELSMS3_02470).
- D-Phenylalanine <=> Phenylpyruvate. D-Phenylalanine + 2-Oxoglutarate <=> Phenylpyruvate + D-Glutamate (R01582, EC 2.6.1.21). Catalysed by D-alanine transaminase: dat.
- LL-2,6-Diaminoheptanedioate <=> meso-2,6-Diaminoheptanedioate (R02735, EC 5.1.1.7). Catalysed by diaminopimelate epimerase: dapF (ANTHELSMS3_00626).
- meso-2,6-Diaminoheptanedioate => L-Lysine. meso-2,6-Diaminoheptanedioate <=> L-Lysine + CO2 (R00451, EC 4.1.1.20). Catalysed by diaminopimelate decarboxylase: ANTHELSMS3_01151, ANTHELSMS3_04613, ANTHELSMS3_04614.
- D-Lysine => 6-Amino-2-oxohexanoate. D-Lysine + 2-Oxo acid <=> 6-Amino-2-oxohexanoate + D-Amino acid (R02851, EC 2.6.1.21). Catalysed by D-alanine transaminase: dat.

[Compounds on the reference map, across all species]
Pyruvate; L-Glutamate; 2-Oxoglutarate; Oxaloacetate; Glycine; L-Alanine; L-Lysine; L-Aspartate; L-Arginine; L-Glutamine; L-Serine; L-Methionine; L-Ornithine; L-Phenylalanine; Acetaldehyde; L-Cysteine; D-Alanine; Putrescine; L-Histidine; L-Proline; Phenylpyruvate; L-Threonine; D-Glutamate; D-Aspartate; 5-Aminopentanoate; 2,5-Dioxopentanoate; D-Ornithine; N-Acetyl-L-glutamate; LL-2,6-Diaminoheptanedioate; meso-2,6-Diaminoheptanedioate; UDP-N-acetylmuramoyl-L-alanyl-D-glutamate; D-Lysine; D-Serine; D-Proline; D-Arginine; D-Cysteine; D-Glutamine; D-Threonine; D-Methionine; D-Alanyl-D-alanine; 5-Amino-2-oxopentanoic acid; Hydroxyproline; 4-Methylthio-2-oxobutanoic acid; Bacitracin; Cadaverine; D-Lombricine; 5-Oxo-D-proline; D-Phenylalanine; N-Phospho-D-lombricine; 6-Amino-2-oxohexanoate; 2-Amino-4-oxopentanoic acid; cis-4-Hydroxy-D-proline; 1-Pyrroline-2-carboxylate; 5-Guanidino-2-oxopentanoate; 5-D-Glutamyl-D-glutamyl-peptide; (2R,4S)-2,4-Diaminopentanoate; O-D-Alanyl-poly(ribitol phosphate); 1-Pyrroline-4-hydroxy-2-carboxylate; D-Alanyl-alanyl-poly(glycerolphosphate); (2R,5S)-2,5-Diaminohexanoate; N-Acetyl-D-phenylalanine; 2-Amino-5-oxohexanoate; Linatine; 2-Oxo-4-hydroxy-5-aminovalerate; Pyrrole-2-carboxylate; D-Histidine; Staphylopine; (2S)-2-Amino-4-{[(1R)-1-carboxy-2-(1H-imidazol-4-yl)ethyl]amino}butanoate; N-Acetyl-D-glutamate

The pathway described above: D-Amino acid metabolism - Antarctobacter heliothermus
KEGG pathway aht00470
Class: Metabolism > Metabolism of other amino acids

[Related pathways]
- Glycolysis / Gluconeogenesis; Citrate cycle (TCA cycle); Alanine, aspartate and glutamate metabolism; Glycine, serine and threonine metabolism; Cysteine and methionine metabolism; Lysine biosynthesis; Lysine degradation; Arginine and proline metabolism; Histidine metabolism; Phenylalanine metabolism; Peptidoglycan biosynthesis; Pyruvate metabolism
